Phytyl-PP biosynthesis

Organism: Pistacia vera
Source: Plant Reactome R-PVE-1119602; GO: phytyl diphosphate biosynthetic process (GO:0033521)

Inferred computationally, by protein orthology, from the curated rice pathway; names of forms and residue numbers follow that pathway's proteins.

Parent pathway: Secondary metabolism

Steps in order:

Reaction 1: geranylgeranyl diphosphate+NADPH->dihydrogeranylgeranyl-PP+NADP+
geranylgeranyl diphosphate + NADPH => dihydrogeranylgeranyl-PP + NADP+
Compartment: plastid stroma
Catalysed by: LOC116122320, oxidoreductase activity, acting on the CH-CH group of donors, NAD or NADP as acceptor (EC 1.3.1)
Where:
  geranylgeranyl diphosphate = 2-trans,6-trans,10-trans-geranylgeranyl diphosphate
Next: step 2

Reaction 2: dihydrogeranylgeranyl-PP+NADPH->tetrahydrogeranylgeranyl-PP+NADP+
NADPH + dihydrogeranylgeranyl-PP => tetrahydrogeranylgeranyl-PP + NADP+
Compartment: plastid stroma
Catalysed by: LOC116122320, oxidoreductase activity, acting on the CH-CH group of donors, NAD or NADP as acceptor (EC 1.3.1)
Next: step 3

Reaction 3: tetrahydrogeranylgeranyl-PP+NADPH->phytyl-PP+NADP+
tetrahydrogeranylgeranyl-PP + NADPH => phytyl-PP + NADP+
Compartment: plastid stroma
Catalysed by: LOC116122320, oxidoreductase activity, acting on the CH-CH group of donors, NAD or NADP as acceptor (EC 1.3.1)
Where:
  phytyl-PP = (E)-3,7,11,15-tetramethylhexadec-2-en-1-yl diphosphate

Participating genes (1): LOC116122320